Pathway: Pantothenate and CoA biosynthesis - Reichenbachiella agarivorans
KEGG pathway rek00770
Organism: Reichenbachiella agarivorans (Prokaryotes > Bacteria > Bacteroidota > Reichenbachiella)
Derived from the reference map by orthology, which does not show that the pathway is active here.
Class: Metabolism > Metabolism of cofactors and vitamins

[Pantothenate biosynthesis, valine/L-aspartate => pantothenate (module M00119, partly present)]
Step 1: L-Valine <=> 3-Methyl-2-oxobutanoic acid. L-Valine + 2-Oxoglutarate <=> 3-Methyl-2-oxobutanoic acid + L-Glutamate (R01214, EC 2.6.1.42). Catalysed by branched-chain amino acid aminotransferase: N6H18_08440, N6H18_10600.
Step 2: 3-Methyl-2-oxobutanoic acid => 2-Dehydropantoate. 5,10-Methylenetetrahydrofolate + 3-Methyl-2-oxobutanoic acid + H2O <=> Tetrahydrofolate + 2-Dehydropantoate (R01226, EC 2.1.2.11). Catalysed by 3-methyl-2-oxobutanoate hydroxymethyltransferase: panB (N6H18_08725).
Step 3: 2-Dehydropantoate <=> (R)-Pantoate. Reaction R02472. No gene is listed for this step.
Step 4: New starting compound: L-Aspartate => beta-Alanine. L-Aspartate <=> beta-Alanine + CO2 (R00489, EC 4.1.1.11). Catalysed by aspartate 1-decarboxylase: N6H18_04145.
Step 5: (R)-Pantoate + beta-Alanine => Pantothenate. ATP + (R)-Pantoate + beta-Alanine <=> AMP + Diphosphate + Pantothenate (R02473, EC 6.3.2.1). Catalysed by pantoate--beta-alanine ligase: panC (N6H18_03985).

[Further reactions]
D-4'-Phosphopantothenate => (R)-4'-Phosphopantothenoyl-L-cysteine. CTP + D-4'-Phosphopantothenate + L-Cysteine <=> CMP + Diphosphate + (R)-4'-Phosphopantothenoyl-L-cysteine (R04231, EC 6.3.2.5). Catalysed by phosphopantothenoylcysteine decarboxylase / phosphopantothenate---cysteine ligase: coaBC (N6H18_09755).
(R)-4'-Phosphopantothenoyl-L-cysteine => Pantetheine 4'-phosphate. (R)-4'-Phosphopantothenoyl-L-cysteine <=> Pantetheine 4'-phosphate + CO2 (R03269, EC 4.1.1.36). Catalysed by phosphopantothenoylcysteine decarboxylase / phosphopantothenate---cysteine ligase: coaBC.
Pantetheine 4'-phosphate <=> Dephospho-CoA. ATP + Pantetheine 4'-phosphate <=> Diphosphate + Dephospho-CoA (R03035, EC 2.7.7.3). Catalysed by pantetheine-phosphate adenylyltransferase: coaD (N6H18_13175).
3-Aminopropanal => beta-Alanine. 3-Aminopropanal + NAD+ + H2O <=> beta-Alanine + NADH + H+ (R00904, EC 1.2.1.3). Catalysed by aldehyde dehydrogenase (NAD+): N6H18_01555.
CoA + Apo-[acyl-carrier protein] => Acyl-carrier protein + Adenosine 3',5'-bisphosphate. CoA + Apo-[acyl-carrier protein] <=> Adenosine 3',5'-bisphosphate + Acyl-carrier protein (R01625, EC 2.7.8.7). Catalysed by holo-[acyl-carrier protein] synthase: acpS (N6H18_10355).
Acyl-carrier protein => Pantetheine 4'-phosphate + Apo-[acyl-carrier protein]. Acyl-carrier protein + H2O <=> Pantetheine 4'-phosphate + Apo-[acyl-carrier protein] (R01623, EC 3.1.4.14). Catalysed by acyl carrier protein phosphodiesterase: N6H18_10235.
Pyruvate => (S)-2-Acetolactate. (S)-2-Acetolactate + CO2 <=> 2 Pyruvate (R00226, EC 2.2.1.6). Catalysed by acetolactate synthase I/II/III large subunit: ilvB (N6H18_08450); acetolactate synthase I/III small subunit: ilvN (N6H18_08455).
(S)-2-Acetolactate => (R)-2,3-Dihydroxy-3-methylbutanoate. (R)-2,3-Dihydroxy-3-methylbutanoate + NADP+ <=> (S)-2-Acetolactate + NADPH + H+ (R04439, EC 1.1.1.86). Catalysed by ketol-acid reductoisomerase: ilvC (N6H18_15055).
(R)-2,3-Dihydroxy-3-methylbutanoate => 3-Methyl-2-oxobutanoic acid. (R)-2,3-Dihydroxy-3-methylbutanoate <=> 3-Methyl-2-oxobutanoic acid + H2O (R04441, EC 4.2.1.9). Catalysed by dihydroxy-acid dehydratase: ilvD (N6H18_08445).
3-Ureidopropionate => beta-Alanine. 3-Ureidopropionate + H2O <=> beta-Alanine + CO2 + Ammonia (R00905, EC 3.5.1.6). Catalysed by beta-ureidopropionase / N-carbamoyl-L-amino-acid hydrolase: N6H18_15190.

[Compounds on the reference map, across all species]
CoA; Pyruvate; L-Aspartate; Adenosine 3',5'-bisphosphate; L-Cysteine; beta-Alanine; Uracil; 3-Methyl-2-oxobutanoic acid; L-Valine; Acyl-carrier protein; 5,6-Dihydrouracil; (R)-Pantoate; Spermine; Pantetheine; Pantothenate; Dephospho-CoA; 2-Dehydropantoate; (R)-4-Dehydropantoate; (R)-3,3-Dimethylmalate; Pantetheine 4'-phosphate; 3-Ureidopropionate; D-4'-Phosphopantothenate; Apo-[acyl-carrier protein]; N-((R)-Pantothenoyl)-L-cysteine; (R)-2,3-Dihydroxy-3-methylbutanoate; (R)-4'-Phosphopantothenoyl-L-cysteine; 3-Aminopropanal; Pantothenol; (S)-2-Acetolactate; (R)-4-Phosphopantoate

[Modules complete in this genome]
Valine/isoleucine biosynthesis, pyruvate => valine / 2-oxobutanoate => isoleucine (M00019)

[Related pathways]
Glycolysis / Gluconeogenesis; Pyrimidine metabolism; Alanine, aspartate and glutamate metabolism; Cysteine and methionine metabolism; Arginine and proline metabolism; beta-Alanine metabolism; Propanoate metabolism
